L-proline biosynthesis in Actibacterium naphthalenivorans

Class: Amino-acid biosynthesis. Proteins placed by automatic annotation (unreviewed entries).

Sub-pathway: L-glutamate 5-semialdehyde from L-glutamate
Step 1 of 2: glutamate 5-kinase (EC 2.7.2.11). Genes: proB (GGR17_002130, A0A840C8R2)
  L-glutamate + ATP = L-glutamyl 5-phosphate + ADP [RHEA:14877]
Step 2 of 2: glutamate-5-semialdehyde dehydrogenase (EC 1.2.1.41). Genes: proA (GGR17_002129, A0A840CB73)
  L-glutamate 5-semialdehyde + phosphate + NADP(+) = L-glutamyl 5-phosphate + NADPH + H(+) [RHEA:19541]

Sub-pathway: L-proline from L-glutamate 5-semialdehyde
Step 1 of 1: pyrroline-5-carboxylate reductase (EC 1.5.1.2). Genes: proC (GGR17_000783, A0A840CAA1)
  L-proline + NAD(+) = (S)-1-pyrroline-5-carboxylate + NADH + 2 H(+) [RHEA:14105]
  L-proline + NADP(+) = (S)-1-pyrroline-5-carboxylate + NADPH + 2 H(+) [RHEA:14109]
